L-valine biosynthesis in Apophysomyces ossiformis

Class: Amino-acid biosynthesis. Proteins placed by automatic annotation (unreviewed entries).

Sub-pathway: L-valine from pyruvate
Step 1 of 4: acetolactate synthase (EC 2.2.1.6). Genes: ILV2 (EC973_004713, A0A8H7ELK9)
  2 pyruvate + H(+) = (2S)-2-acetolactate + CO2 [RHEA:25249]
Step 3 of 4: dihydroxy-acid dehydratase (EC 4.2.1.9). Genes: EC973_006636 (A0A8H7ES77)
  (2R)-2,3-dihydroxy-3-methylbutanoate = 3-methyl-2-oxobutanoate + H2O [RHEA:24809]
  (2R,3R)-2,3-dihydroxy-3-methylpentanoate = (S)-3-methyl-2-oxopentanoate + H2O [RHEA:27694]

Not placed at a step:
Other members. Genes: EC973_000768 (A0A8H7BKH0), ILV5_2 (EC973_008664, A0A8H7BS75), EC973_006235 (A0A8H7EL07), ILV5_1 (EC973_004714, A0A8H7EMB4)
